Organism: Amylibacter IMCC11727, genome GCF_029854195.1 (Alphaproteobacteria); 1 of 2 orthologous groups of one pathway present.

- AceB, Malate synthase (COG2225; EC 2.3.3.9): QBD29_RS13160 (WP_280098550.1, 712 aa)
  glyoxylate + acetyl-CoA + H2O = (S)-malate + CoA + H(+)
Not found in this genome: AceA (COG2224)

Pathway or system: TCA cycle, glyoxylate bypass.
